Myo-inositol degradation into D-glucuronate in Aspergillus piperis CBS 112811

Class: Polyol metabolism. Proteins placed by automatic annotation (unreviewed entries).

Sub-pathway: D-glucuronate from myo-inositol
Step 1 of 1: inositol oxygenase (EC 1.13.99.1). Genes: BO85DRAFT_158766 (A0A8G1QT43)
  myo-inositol + O2 = D-glucuronate + H2O + H(+) [RHEA:23696]
